Organism: Huiozyma naganishii CBS 8797. Proteins placed by automatic annotation (unreviewed entries).

Member: ribonucleoside-diphosphate reductase (EC 1.17.4.1). Genes: KNAG0C04280 (KNAG_0C04280, J7R3X6), KNAG0L01620 (KNAG_0L01620, J7S3R7)
  a 2'-deoxyribonucleoside 5'-diphosphate + [thioredoxin]-disulfide + H2O = a ribonucleoside 5'-diphosphate + [thioredoxin]-dithiol [RHEA:23252]

Pathway: DNA replication (genetic information processing) in Huiozyma naganishii CBS 8797.
